One subsystem of Gut microbiome atlas model msp_0332, a genome-scale metabolic model of unclassified Lachnospiraceae (metagenomic species pangenome msp_0332): 11 reactions.
The model file names no subsystems; reactions are grouped by the subsystem or pathway that their identifiers have in BiGG, VMH, KEGG or MetaCyc, so a group may be only a fragment of its pathway.

1. GTP 7,8-8,9-dihydrolase, EC 3.5.4.16
   H2O + GTP -> Formamidopyrimidine nucleoside triphosphate  (cytosol)

2. Formamidopyrimidine nucleoside triphosphate 7,8-8,9-dihydrolase, EC 3.5.4.16
   H2O + Formamidopyrimidine nucleoside triphosphate <-> Formate + H+ + 2,5-Diaminopyrimidine nucleoside triphosphate  (cytosol)

3. GTP 7,8-8,9-dihydrolase, EC 3.5.4.16, 6.-.-.-
   2,5-Diaminopyrimidine nucleoside triphosphate <-> 2,5-Diamino-6-(5'-triphosphoryl-3',4'-trihydroxy-2'-oxopentyl)- amino-4-oxopyrimidine  (cytosol)

4. 2-Amino-4-hydroxy-6-(erythro-1,2,3-trihydroxypropyl), EC 3.5.4.16
   2,5-Diamino-6-(5'-triphosphoryl-3',4'-trihydroxy-2'-oxopentyl)- amino-4-oxopyrimidine -> H2O + 7,8-Dihydroneopterin 3'-triphosphate  (cytosol)

5. 2-Amino-4-hydroxy-6-(erythro-1,2,3-trihydroxypropyl), EC 3.1.3.1
   3 H2O + 7,8-Dihydroneopterin 3'-triphosphate -> 3 Phosphate + 3 H+ + Dihydroneopterin  (cytosol)

6. 2-Amino-4-hydroxy-6-(D-erythro-1,2,3-trihydroxypropyl)-7,8-, EC 4.1.2.25
   Dihydroneopterin <-> Glycolaldehyde + 6-hydroxymethyl dihydropterin  (cytosol)

7. 2-Amino-4-hydroxy-6-hydroxymethyl-7,8-dihydropteridine:4-, EC 2.5.1.15
   ABEE + 6-hydroxymethyl dihydropterin -> H2O + Dihydropteroate  (cytosol)

8. 7,8-dihydropteroate:L-glutamate ligase (ADP-forming), EC 6.3.2.12, 6.3.2.17
   ATP + L-Glutamate + Dihydropteroate -> ADP + Phosphate + H+ + Dihydrofolate  (cytosol)

9. ATP:2-amino-4-hydroxy-6-hydroxymethyl-7,8-dihydropteridine, EC 2.7.6.3
   ATP + 6-hydroxymethyl dihydropterin -> AMP + 2-Amino-4-hydroxy-6-hydroxymethyl-7-8-dihydropteridinediphosphate  (cytosol)

10. 2-Amino-4-hydroxy-6-hydroxymethyl-7,8-dihydropteridine-, EC 2.5.1.15
   ABEE + 2-Amino-4-hydroxy-6-hydroxymethyl-7-8-dihydropteridinediphosphate -> PPi + Dihydropteroate  (cytosol)

11. Tetrahydrofolate:L-glutamate gamma-ligase (ADP-forming), EC 6.3.2.17
   ATP + L-Glutamate + Tetrahydrofolate -> ADP + Phosphate + H+ + THF-L-glutamate  (cytosol)

Subsystem: Folate biosynthesis